Organism: Paenirhizobium naphthalenivorans. Proteins placed by automatic annotation (unreviewed entries).

Member: acyl phosphate:glycerol-3-phosphate acyltransferase (EC 2.3.1.275). Genes: plsY (RNA01_33470, A0A512HLT6)
  an acyl phosphate + sn-glycerol 3-phosphate = a 1-acyl-sn-glycero-3-phosphate + phosphate [RHEA:34075]
Member: phosphate acyltransferase (EC 2.3.1.274). Genes: plsX (RNA01_15500, A0A512HGP8)
  a fatty acyl-[ACP] + phosphate = an acyl phosphate + holo-[ACP] [RHEA:42292]

Pathway: phospholipid metabolism (lipid metabolism) in Paenirhizobium naphthalenivorans.
